Organism: Oryza sativa ssp. japonica
Source: MapMan bin assignment (PLAZA 5.0)

Genes assigned to this bin (3):
- LOC4337618 (UDP-galactose/UDP-glucose transporter 5)
- LOC4331414 (UDP-galactose/UDP-glucose transporter 2)
- LOC4341421 (UDP-galactose/UDP-glucose transporter 3)

MapMan bin: Solute transport > carrier-mediated transport > DMT superfamily > NST-TPT group > nucleotide sugar transporter (UTR1/5)
Identifier: 24.2.1.1.5
Parent bin: Solute transport > carrier-mediated transport > DMT superfamily > NST-TPT group
